# PCDHB15
Organism: Homo sapiens
Evidence: text mining, prediction, high-throughput screens or automatic expansion of pathway diagrams; not curated as such by hand
Identifier: Q9Y5E8
Protein name: Protocadherin beta-15

Text-mined or predicted regulation:
1. Transcription factors without a cited paper, each regulates transcription of PCDHB15: CTCF [PAZAR, DoRothEA confidence D]